Organism: Ploceus nigricollis. Proteins placed by automatic annotation (unreviewed entries).

Sub-pathway: pyridoxine 5'-phosphate from D-erythrose 4-phosphate
Step 3 of 5: phosphoserine transaminase (EC 2.6.1.52). Genes: Psat1 (PLONIG_R13081, A0A7L0Y704)
  O-phospho-L-serine + 2-oxoglutarate = 3-phosphooxypyruvate + L-glutamate [RHEA:14329]

Pathway: pyridoxine 5'-phosphate biosynthesis (cofactor biosynthesis) in Ploceus nigricollis.
